A KEGG organism pathway
Organism: Paraburkholderia ginsengisoli (Prokaryotes > Bacteria > Betaproteobacteria > Paraburkholderia)
The steps and any description are KEGG's general ones. This genome's genes are matched to them by orthology.

Reaction sequence 1
Step 1: Triacylglycerol => 1,2-Diacyl-sn-glycerol. Triacylglycerol + H2O <=> 1,2-Diacyl-sn-glycerol + Fatty acid (R02250, EC 3.1.1.3). Catalysed by triacylglycerol lipase: I6I06_29385.
Step 2: 1,2-Diacyl-sn-glycerol => 1-Acylglycerol. 1,2-Diacyl-sn-glycerol + H2O <=> 1-Acylglycerol + Fatty acid (R02687, EC 3.1.1.3). Catalysed by triacylglycerol lipase: I6I06_29385.
Step 3: 1-Acylglycerol => Glycerol. 1-Acylglycerol + H2O <=> Glycerol + Fatty acid (R01351, EC 3.1.1.23). Catalysed by acylglycerol lipase: I6I06_16685.

Further reactions
  1-Acyl-sn-glycerol 3-phosphate => Phosphatidate. Phosphatidate + CoA <=> 1-Acyl-sn-glycerol 3-phosphate + Acyl-CoA (R02241, EC 2.3.1.51). Catalysed by 1-acyl-sn-glycerol-3-phosphate acyltransferase: I6I06_08540, I6I06_09335.
  Glycerol => sn-Glycerol 3-phosphate. ATP + Glycerol <=> ADP + sn-Glycerol 3-phosphate (R00847, EC 2.7.1.30). Catalysed by glycerol kinase: glpK (I6I06_14785).
  Acyl phosphate + sn-Glycerol 3-phosphate => 1-Acyl-sn-glycerol 3-phosphate. Acyl phosphate + sn-Glycerol 3-phosphate <=> 1-Acyl-sn-glycerol 3-phosphate + Orthophosphate (R12241, EC 2.3.1.275). Catalysed by acyl phosphate:glycerol-3-phosphate acyltransferase: plsY (I6I06_15360).
  1,2-Diacyl-sn-glycerol => Phosphatidate. ATP + 1,2-Diacyl-sn-glycerol <=> ADP + Phosphatidate (R02240, EC 2.7.1.107). Catalysed by diacylglycerol kinase (ATP): I6I06_06185, I6I06_06890.
  1,2-Diacyl-sn-glycerol => 1,2-Diacyl-3-alpha-D-glucosyl-sn-glycerol. UDP-glucose + 1,2-Diacyl-sn-glycerol <=> UDP + 1,2-Diacyl-3-alpha-D-glucosyl-sn-glycerol (R10850, EC 2.4.1.337). Catalysed by 1,2-diacylglycerol 3-alpha-glucosyltransferase/glucuronosyltransferase: I6I06_06885.
  D-Glyceraldehyde <=> D-Glycerate. D-Glyceraldehyde + NAD+ + H2O <=> D-Glycerate + NADH + H+ (R01752, EC 1.2.1.3). Catalysed by aldehyde dehydrogenase (NAD+): I6I06_07635, I6I06_18545, I6I06_19210.
  D-Glycerate => 2-Phospho-D-glycerate. D-Glycerate + ATP <=> 2-Phospho-D-glycerate + ADP (R08572, EC 2.7.1.165). Catalysed by glycerate 2-kinase: I6I06_04490.
  Glycerol <=> D-Glyceraldehyde. Glycerol + NADP+ <=> D-Glyceraldehyde + NADPH + H+ (R01041, EC 1.1.1.2). Catalysed by alcohol dehydrogenase (NADP+): I6I06_21340.
  Acyl-[acyl-carrier protein] => Acyl phosphate. Acyl-[acyl-carrier protein] + Orthophosphate <=> Acyl phosphate + Acyl-carrier protein (R12240, EC 2.3.1.274). Catalysed by phosphate acyltransferase: plsX (I6I06_00205).

Name of this pathway: Glycerolipid metabolism - Paraburkholderia ginsengisoli
KEGG pathway pgis00561
Class: Metabolism > Lipid metabolism

Modules complete in this genome
  Acylglycerol degradation (M00098)
